AMP biosynthesis via salvage pathway in Streptomyces indicus

Class: Purine metabolism. Proteins placed by automatic annotation (unreviewed entries).

Sub-pathway: AMP from ADP
Step 1 of 1: adenylate kinase (EC 2.7.4.3). Genes: adk (SAMN05421806_11138, A0A1G9EAL2)
  AMP + ATP = 2 ADP [RHEA:12973]

Sub-pathway: AMP from adenine
Step 1 of 1: adenine phosphoribosyltransferase (EC 2.4.2.7). Genes: apt (SAMN05421806_103165, A0A1G8XGN1)
  AMP + diphosphate = 5-phospho-alpha-D-ribose 1-diphosphate + adenine [RHEA:16609]
